RNA processing > RNA 3'-end processing > mRNA polyadenylation > Cleavage and Polyadenylation Specificity Factor (CPSF) complex > component CPSF160/Yhh1
Setaria italica, MapMan bin assignment (PLAZA 5.0)

Identifier: 16.3.1.2.1
Parent bin: RNA processing > RNA 3'-end processing > mRNA polyadenylation > Cleavage and Polyadenylation Specificity Factor (CPSF) complex

Genes assigned to this bin (1):
- Seita.7G028600
